Pathway: Fatty acid degradation - Brenneria nigrifluens
KEGG pathway bng00071
Organism: Brenneria nigrifluens (Prokaryotes > Bacteria > Enterobacteria > Brenneria)
The steps and any description are KEGG's general ones. This genome's genes are matched to them by orthology.
Class: Metabolism > Lipid metabolism

beta-Oxidation (module M00087, complete in this genome)
1) Palmitoyl-CoA => trans-Hexadec-2-enoyl-CoA. Palmitoyl-CoA + FAD <=> trans-Hexadec-2-enoyl-CoA + FADH2 (R01279, EC 1.3.99.-). Catalysed by acyl-CoA dehydrogenase: EH206_04720.
2) trans-Hexadec-2-enoyl-CoA <=> (S)-3-Hydroxyhexadecanoyl-CoA. (S)-3-Hydroxyhexadecanoyl-CoA <=> trans-Hexadec-2-enoyl-CoA + H2O (R04738, EC 4.2.1.17). Catalysed by 3-hydroxyacyl-CoA dehydrogenase / enoyl-CoA hydratase / 3-hydroxybutyryl-CoA epimerase: fadJ (EH206_06745); 3-hydroxyacyl-CoA dehydrogenase / enoyl-CoA hydratase / 3-hydroxybutyryl-CoA epimerase / enoyl-CoA isomerase: fadB (EH206_01125).
3) (S)-3-Hydroxyhexadecanoyl-CoA <=> 3-Oxopalmitoyl-CoA. (S)-3-Hydroxyhexadecanoyl-CoA + NAD+ <=> 3-Oxopalmitoyl-CoA + NADH + H+ (R04737, EC 1.1.1.35). Catalysed by 3-hydroxyacyl-CoA dehydrogenase / enoyl-CoA hydratase / 3-hydroxybutyryl-CoA epimerase: fadJ; 3-hydroxyacyl-CoA dehydrogenase / enoyl-CoA hydratase / 3-hydroxybutyryl-CoA epimerase / enoyl-CoA isomerase: fadB.
4) 3-Oxopalmitoyl-CoA <=> Tetradecanoyl-CoA + Acetyl-CoA. Tetradecanoyl-CoA + Acetyl-CoA <=> CoA + 3-Oxopalmitoyl-CoA (R03991, EC 2.3.1.16). Catalysed by acetyl-CoA acyltransferase: fadI (EH206_06740), fadA (EH206_01120), EH206_14300.
5) Tetradecanoyl-CoA => trans-Tetradec-2-enoyl-CoA. Tetradecanoyl-CoA + FAD <=> trans-Tetradec-2-enoyl-CoA + FADH2 (R03990, EC 1.3.99.-). Catalysed by acyl-CoA dehydrogenase: EH206_04720.
6) trans-Tetradec-2-enoyl-CoA <=> (S)-3-Hydroxytetradecanoyl-CoA. (S)-3-Hydroxytetradecanoyl-CoA <=> trans-Tetradec-2-enoyl-CoA + H2O (R04740, EC 4.2.1.17). Catalysed by 3-hydroxyacyl-CoA dehydrogenase / enoyl-CoA hydratase / 3-hydroxybutyryl-CoA epimerase: fadJ; 3-hydroxyacyl-CoA dehydrogenase / enoyl-CoA hydratase / 3-hydroxybutyryl-CoA epimerase / enoyl-CoA isomerase: fadB.
7) (S)-3-Hydroxytetradecanoyl-CoA <=> 3-Oxotetradecanoyl-CoA. (S)-3-Hydroxytetradecanoyl-CoA + NAD+ <=> 3-Oxotetradecanoyl-CoA + NADH (R04739, EC 1.1.1.35). Catalysed by 3-hydroxyacyl-CoA dehydrogenase / enoyl-CoA hydratase / 3-hydroxybutyryl-CoA epimerase: fadJ; 3-hydroxyacyl-CoA dehydrogenase / enoyl-CoA hydratase / 3-hydroxybutyryl-CoA epimerase / enoyl-CoA isomerase: fadB.
8) 3-Oxotetradecanoyl-CoA <=> Lauroyl-CoA + Acetyl-CoA. Lauroyl-CoA + Acetyl-CoA <=> CoA + 3-Oxotetradecanoyl-CoA (R03858, EC 2.3.1.16). Catalysed by acetyl-CoA acyltransferase: fadI, fadA, EH206_14300.
9) Lauroyl-CoA => 2-trans-Dodecenoyl-CoA. Lauroyl-CoA + FAD <=> 2-trans-Dodecenoyl-CoA + FADH2 (R03857, EC 1.3.99.-). Catalysed by acyl-CoA dehydrogenase: EH206_04720.
10) 2-trans-Dodecenoyl-CoA <=> (S)-3-Hydroxydodecanoyl-CoA. (S)-3-Hydroxydodecanoyl-CoA <=> 2-trans-Dodecenoyl-CoA + H2O (R04170, EC 4.2.1.17). Catalysed by 3-hydroxyacyl-CoA dehydrogenase / enoyl-CoA hydratase / 3-hydroxybutyryl-CoA epimerase: fadJ; 3-hydroxyacyl-CoA dehydrogenase / enoyl-CoA hydratase / 3-hydroxybutyryl-CoA epimerase / enoyl-CoA isomerase: fadB.
11) (S)-3-Hydroxydodecanoyl-CoA <=> 3-Oxododecanoyl-CoA. (S)-3-Hydroxydodecanoyl-CoA + NAD+ <=> 3-Oxododecanoyl-CoA + NADH + H+ (R04741, EC 1.1.1.35). Catalysed by 3-hydroxyacyl-CoA dehydrogenase / enoyl-CoA hydratase / 3-hydroxybutyryl-CoA epimerase: fadJ; 3-hydroxyacyl-CoA dehydrogenase / enoyl-CoA hydratase / 3-hydroxybutyryl-CoA epimerase / enoyl-CoA isomerase: fadB.
12) 3-Oxododecanoyl-CoA <=> Decanoyl-CoA + Acetyl-CoA. Decanoyl-CoA + Acetyl-CoA <=> CoA + 3-Oxododecanoyl-CoA (R04742, EC 2.3.1.16). Catalysed by acetyl-CoA acyltransferase: fadI, fadA, EH206_14300.
13) Decanoyl-CoA => trans-Dec-2-enoyl-CoA. Decanoyl-CoA + FAD <=> trans-Dec-2-enoyl-CoA + FADH2 (R04754, EC 1.3.99.-). Catalysed by acyl-CoA dehydrogenase: EH206_04720.
14) trans-Dec-2-enoyl-CoA <=> (S)-Hydroxydecanoyl-CoA. (S)-Hydroxydecanoyl-CoA <=> trans-Dec-2-enoyl-CoA + H2O (R04744, EC 4.2.1.17). Catalysed by 3-hydroxyacyl-CoA dehydrogenase / enoyl-CoA hydratase / 3-hydroxybutyryl-CoA epimerase: fadJ; 3-hydroxyacyl-CoA dehydrogenase / enoyl-CoA hydratase / 3-hydroxybutyryl-CoA epimerase / enoyl-CoA isomerase: fadB.
15) (S)-Hydroxydecanoyl-CoA <=> 3-Oxodecanoyl-CoA. Reaction R04743. No gene is listed for this step.
16) 3-Oxodecanoyl-CoA <=> Octanoyl-CoA + Acetyl-CoA. Octanoyl-CoA + Acetyl-CoA <=> CoA + 3-Oxodecanoyl-CoA (R03778, EC 2.3.1.16). Catalysed by acetyl-CoA acyltransferase: fadI, fadA, EH206_14300.
17) Octanoyl-CoA => trans-Oct-2-enoyl-CoA. Octanoyl-CoA + FAD <=> trans-Oct-2-enoyl-CoA + FADH2 (R03777, EC 1.3.99.-). Catalysed by acyl-CoA dehydrogenase: EH206_04720.
18) trans-Oct-2-enoyl-CoA <=> (S)-3-Hydroxyoctanoyl-CoA. (S)-3-Hydroxyoctanoyl-CoA <=> trans-Oct-2-enoyl-CoA + H2O (R04746, EC 4.2.1.17). Catalysed by 3-hydroxyacyl-CoA dehydrogenase / enoyl-CoA hydratase / 3-hydroxybutyryl-CoA epimerase: fadJ; 3-hydroxyacyl-CoA dehydrogenase / enoyl-CoA hydratase / 3-hydroxybutyryl-CoA epimerase / enoyl-CoA isomerase: fadB.
19) (S)-3-Hydroxyoctanoyl-CoA <=> 3-Oxooctanoyl-CoA. (S)-3-Hydroxyoctanoyl-CoA + NAD+ <=> 3-Oxooctanoyl-CoA + NADH + H+ (R04745, EC 1.1.1.35). Catalysed by 3-hydroxyacyl-CoA dehydrogenase / enoyl-CoA hydratase / 3-hydroxybutyryl-CoA epimerase: fadJ; 3-hydroxyacyl-CoA dehydrogenase / enoyl-CoA hydratase / 3-hydroxybutyryl-CoA epimerase / enoyl-CoA isomerase: fadB.
20) 3-Oxooctanoyl-CoA <=> Hexanoyl-CoA + Acetyl-CoA. Hexanoyl-CoA + Acetyl-CoA <=> CoA + 3-Oxooctanoyl-CoA (R04747, EC 2.3.1.16). Catalysed by acetyl-CoA acyltransferase: fadI, fadA, EH206_14300.
21) Hexanoyl-CoA => trans-Hex-2-enoyl-CoA. Hexanoyl-CoA + FAD <=> trans-Hex-2-enoyl-CoA + FADH2 (R04751, EC 1.3.99.-). Catalysed by acyl-CoA dehydrogenase: EH206_04720.
22) trans-Hex-2-enoyl-CoA <=> (S)-Hydroxyhexanoyl-CoA. (S)-Hydroxyhexanoyl-CoA <=> trans-Hex-2-enoyl-CoA + H2O (R04749, EC 4.2.1.17). Catalysed by 3-hydroxyacyl-CoA dehydrogenase / enoyl-CoA hydratase / 3-hydroxybutyryl-CoA epimerase: fadJ; 3-hydroxyacyl-CoA dehydrogenase / enoyl-CoA hydratase / 3-hydroxybutyryl-CoA epimerase / enoyl-CoA isomerase: fadB.
23) (S)-Hydroxyhexanoyl-CoA <=> 3-Oxohexanoyl-CoA. (S)-Hydroxyhexanoyl-CoA + NAD+ <=> 3-Oxohexanoyl-CoA + NADH + H+ (R04748, EC 1.1.1.35). Catalysed by 3-hydroxyacyl-CoA dehydrogenase / enoyl-CoA hydratase / 3-hydroxybutyryl-CoA epimerase: fadJ; 3-hydroxyacyl-CoA dehydrogenase / enoyl-CoA hydratase / 3-hydroxybutyryl-CoA epimerase / enoyl-CoA isomerase: fadB.
24) 3-Oxohexanoyl-CoA <=> Butanoyl-CoA + Acetyl-CoA. Acetyl-CoA + Butanoyl-CoA <=> CoA + 3-Oxohexanoyl-CoA (R01177, EC 2.3.1.16, 2.3.1.9). Catalysed by acetyl-CoA C-acetyltransferase: EH206_16240, EH206_14280, EH206_14300; acetyl-CoA acyltransferase: fadI, fadA, EH206_14300.
25) Butanoyl-CoA => Crotonoyl-CoA. Butanoyl-CoA + FAD <=> FADH2 + Crotonoyl-CoA (R01175, EC 1.3.99.-). Catalysed by acyl-CoA dehydrogenase: EH206_04720.
26) Crotonoyl-CoA <=> (S)-3-Hydroxybutanoyl-CoA. (S)-3-Hydroxybutanoyl-CoA <=> Crotonoyl-CoA + H2O (R03026, EC 4.2.1.17). Catalysed by 3-hydroxyacyl-CoA dehydrogenase / enoyl-CoA hydratase / 3-hydroxybutyryl-CoA epimerase: fadJ; 3-hydroxyacyl-CoA dehydrogenase / enoyl-CoA hydratase / 3-hydroxybutyryl-CoA epimerase / enoyl-CoA isomerase: fadB.
27) (S)-3-Hydroxybutanoyl-CoA <=> Acetoacetyl-CoA. (S)-3-Hydroxybutanoyl-CoA + NAD+ <=> Acetoacetyl-CoA + NADH + H+ (R01975, EC 1.1.1.35). Catalysed by 3-hydroxyacyl-CoA dehydrogenase / enoyl-CoA hydratase / 3-hydroxybutyryl-CoA epimerase: fadJ; 3-hydroxyacyl-CoA dehydrogenase / enoyl-CoA hydratase / 3-hydroxybutyryl-CoA epimerase / enoyl-CoA isomerase: fadB.
28) Acetoacetyl-CoA <=> Acetyl-CoA. 2 Acetyl-CoA <=> CoA + Acetoacetyl-CoA (R00238, EC 2.3.1.16, 2.3.1.9). Catalysed by acetyl-CoA C-acetyltransferase: EH206_16240, EH206_14280, EH206_14300; acetyl-CoA acyltransferase: fadI, fadA, EH206_14300.

Further reactions
- Hexadecanoic acid <=> Palmitoyl-CoA. ATP + Hexadecanoic acid + CoA <=> AMP + Palmitoyl-CoA + Diphosphate (R01280, EC 6.2.1.3). Catalysed by long-chain-fatty-acid---CoA ligase: EH206_03460, fadD (EH206_11450), EH206_19760, EH206_07725.
- (S)-3-Hydroxybutanoyl-CoA <=> (R)-3-Hydroxybutanoyl-CoA (R03276, EC 5.1.2.3). Catalysed by 3-hydroxyacyl-CoA dehydrogenase / enoyl-CoA hydratase / 3-hydroxybutyryl-CoA epimerase: fadJ; 3-hydroxyacyl-CoA dehydrogenase / enoyl-CoA hydratase / 3-hydroxybutyryl-CoA epimerase / enoyl-CoA isomerase: fadB.
- Acyl-carrier protein + Long-chain fatty acid <=> Long-chain acyl-[acyl-carrier protein]. ATP + Long-chain fatty acid + Acyl-carrier protein <=> AMP + Diphosphate + Long-chain acyl-[acyl-carrier protein] (R01406, EC 6.2.1.20). Catalysed by acyl-[acyl-carrier-protein]-phospholipid O-acyltransferase / long-chain-fatty-acid--[acyl-carrier-protein] ligase: EH206_03935.
- cis,cis-3,6-Dodecadienoyl-CoA <=> trans,cis-Lauro-2,6-dienoyl-CoA (R04756, EC 5.3.3.8). Catalysed by 3-hydroxyacyl-CoA dehydrogenase / enoyl-CoA hydratase / 3-hydroxybutyryl-CoA epimerase / enoyl-CoA isomerase: fadB.
- Primary alcohol <=> Aldehyde. Primary alcohol + NAD+ <=> Aldehyde + NADH + H+ (R00623, EC 1.1.1.1). Catalysed by S-(hydroxymethyl)glutathione dehydrogenase / alcohol dehydrogenase: EH206_13255, EH206_19820; acetaldehyde dehydrogenase / alcohol dehydrogenase: EH206_03405, EH206_11250; alcohol dehydrogenase, propanol-preferring: EH206_06065.
- Aldehyde <=> Fatty acid. Aldehyde + NAD+ + H2O <=> Fatty acid + NADH + H+ (R00631, EC 1.2.1.3). Catalysed by aldehyde dehydrogenase (NAD+): EH206_00890.

Modules complete in this genome
- beta-Oxidation, acyl-CoA synthesis (M00086)
- beta-Oxidation (M00087)
